Streptococcus thermophilus isolate STH_CIRM_32

Carbohydrate-active enzymes of this genome, by CAZy family (locus or protein name [GenBank protein]).
Taxonomy ID: 1308
Lineage: cellular organisms; Bacteria; Bacillati; Bacillota; Bacilli; Lactobacillales; Streptococcaceae; Streptococcus
Glycoside Hydrolases (GH) in 20 proteins; GlycosylTransferases (GT) in 30 proteins; Carbohydrate Esterases (CE) in 3 proteins; Carbohydrate-Binding Modules (CBM) in 6 proteins

GH1
  STHERMO_0150 (BglH) (fragment) [CAD0131480.1]
  STHERMO_0756 (PbG) (fragment) [CAD0132086.1]
GH2
  STHERMO_0400 (LacZ) [CAD0131730.1]
GH13
  STHERMO_2024 (fragment) [CAD0133350.1]
  STHERMO_0784 (fragment) [CAD0132114.1]
  STHERMO_0382 (fragment) [CAD0131712.1]
  STHERMO_0248 (AmyS) [CAD0131578.1]
  STHERMO_0783 (fragment) [CAD0132113.1]
  STHERMO_0383 (fragment) [CAD0131713.1]
  STHERMO_0786 (fragment) [CAD0132116.1]
GH23
  STHERMO_1054 (PvaA) [CAD0132384.1]
GH25
  STHERMO_0781 [CAD0132111.1]
  STHERMO_1108 [CAD0132438.1]
GH32
  STHERMO_0035 (ScrB) [CAD0131365.1]
GH66
  STHERMO_1704 (fragment) [CAD0133033.1]
GH73
  STHERMO_1331 [CAD0132661.1]
  STHERMO_0939 [CAD0132269.1]
  STHERMO_1739 [CAD0133067.1]
GH77
  STHERMO_0798 (MalQ) [CAD0132128.1]
GHnc
  STHERMO_1892 [CAD0133218.1]
GT2
  STHERMO_0328 [CAD0131658.1]
  STHERMO_1815 [CAD0133142.1]
  STHERMO_0317 [CAD0131647.1]
  STHERMO_0738 (Eps9I) [CAD0132068.1]
  STHERMO_0309 (CsbB) [CAD0131639.1]
GT2+GT4
  STHERMO_0322 [CAD0131652.1]
GT2+GT8
  STHERMO_0423 (GlyA) [CAD0131753.1]
GT4
  STHERMO_0736 (Eps9G) [CAD0132066.1]
  STHERMO_1243 (DgS) [CAD0132573.1]
  STHERMO_0743 (Eps9L) [CAD0132073.1]
  STHERMO_1418 (GtfA) [CAD0132748.1]
  STHERMO_0735 [CAD0132065.1]
  STHERMO_0327 [CAD0131657.1]
  STHERMO_1242 [CAD0132572.1]
  STHERMO_0324 [CAD0131654.1]
GT8
  STHERMO_1417 (GtfB) [CAD0132747.1]
  STHERMO_0151 (fragment) [CAD0131481.1]
  STHERMO_0316 (GspA) [CAD0131646.1]
GT28
  STHERMO_1079 (MurG) [CAD0132409.1]
GT35
  STHERMO_0799 (MalP) [CAD0132129.1]
GT51
  STHERMO_2042 [CAD0133368.1]
  STHERMO_1633 [CAD0132962.1]
  STHERMO_1616 (PonA) [CAD0132945.1]
GT111
  STHERMO_0312 (WciB) [CAD0131642.1]
GT119
  STHERMO_0609 [CAD0131939.1]
  STHERMO_1341 (FtsW) [CAD0132671.1]
GT125
  STHERMO_0744 (Eps9M) [CAD0132074.1]
GTnc
  STHERMO_0319 (fragment) [CAD0131649.1]
CE4
  STHERMO_0222 (fragment) [CAD0131552.1]
  STHERMO_0221 (fragment) [CAD0131551.1]
CE9
  STHERMO_1327 (ManD) [CAD0132657.1]
CBM41+CBM48
  STHERMO_0381 (fragment) [CAD0131711.1]
CBM48
  STHERMO_0782 (fragment) [CAD0132112.1]
CBM50
  STHERMO_1387 [CAD0132717.1]
  STHERMO_1115 [CAD0132445.1]
  STHERMO_1891 [CAD0133217.1]